# Tyrosine metabolism - Rhodoluna lacicola
KEGG pathway rla00350
Organism: Rhodoluna lacicola (Prokaryotes > Bacteria > Actinomycetota > Rhodoluna)
Genes are placed on KEGG's reference pathway by orthology. The organism may not use every step.
Class: Metabolism > Amino acid metabolism

[Reactions]
* L-Tyrosine <=> 3-(4-Hydroxyphenyl)pyruvate. L-Tyrosine + 2-Oxoglutarate <=> 3-(4-Hydroxyphenyl)pyruvate + L-Glutamate (R00734, EC 2.6.1.1, 2.6.1.9). Catalysed by aspartate aminotransferase: Rhola_00002330; histidinol-phosphate aminotransferase: Rhola_00004860.
* Succinate semialdehyde => Succinate. Succinate semialdehyde + NAD+ + H2O <=> Succinate + NADH + H+ (R00713, EC 1.2.1.16). Catalysed by succinate-semialdehyde dehydrogenase / glutarate-semialdehyde dehydrogenase: Rhola_00000860, Rhola_00003450, Rhola_00003780.
* Succinate semialdehyde => Succinate. Succinate semialdehyde + NADP+ + H2O <=> Succinate + NADPH + H+ (R00714, EC 1.2.1.16, 1.2.1.79). Catalysed by succinate-semialdehyde dehydrogenase / glutarate-semialdehyde dehydrogenase: Rhola_00000860, Rhola_00003450, Rhola_00003780.
